Pathway: DNA replication - Corynebacterium variabile
KEGG pathway cva03030
Organism: Corynebacterium variabile (Prokaryotes > Bacteria > Actinomycetota > Corynebacterium)
Genes are placed on KEGG's reference pathway by orthology. The organism may not use every step.
Class: Genetic Information Processing > Replication and repair

Genes:
* CVAR_1136: hypothetical protein [K02342; EC 2.7.7.7]
* CVAR_1762: hypothetical protein [K02342; EC 2.7.7.7]
* CVAR_1804: hypothetical protein [K02342; EC 2.7.7.7]
* dnaQ (CVAR_2508): DNA polymerase III epsilon subunit [K02342; EC 2.7.7.7]
* dnaE (CVAR_1188): DNA polymerase III alpha subunit [K02337; EC 2.7.7.7]
* dnaX (CVAR_2523): DNA polymerase III gamma and tau subunit [K02343; EC 2.7.7.7]
* holB (CVAR_2444): DNA polymerase III delta subunit [K02341; EC 2.7.7.7]
* holA (CVAR_0934): DNA polymerase III delta subunit [K02340; EC 2.7.7.7]
* dnaN (CVAR_0002): DNA polymerase III beta subunit [K02338; EC 2.7.7.7]
* CVAR_0846: hypothetical protein [K02338; EC 2.7.7.7]
* dnaB (CVAR_2997): Replicative DNA helicase [K02314; EC 5.6.2.3]
* dnaG (CVAR_1074): DNA primase [K02316; EC 2.7.7.101]
* CVAR_0835: hypothetical protein [K03111]
* ssb2 (CVAR_0801): Single-stranded DNA-binding protein [K03111]
* ssb1 (CVAR_2999): Single-stranded DNA-binding protein [K03111]
* rnhA (CVAR_1925): Ribonuclease HI [K03469; EC 3.1.26.4]
* rnhB (CVAR_1711): Ribonuclease HII [K03470; EC 3.1.26.4]
* polA (CVAR_1225): DNA polymerase I [K02335; EC 2.7.7.7]
* lig (CVAR_1805): DNA ligase [K01972; EC 6.5.1.2]
